CMP-3-deoxy-D-manno-octulosonate biosynthesis in Photobacterium chitinilyticum

Class: Nucleotide-sugar biosynthesis. Proteins placed by automatic annotation (unreviewed entries).

Sub-pathway: CMP-3-deoxy-D-manno-octulosonate from 3-deoxy-D-manno-octulosonate and CTP
Step 1 of 1: 3-deoxy-manno-octulosonate cytidylyltransferase (EC 2.7.7.38). Genes: kdsB (EDI28_12805, A0A3S3QPM6)
  3-deoxy-alpha-D-manno-oct-2-ulosonate + CTP = CMP-3-deoxy-beta-D-manno-octulosonate + diphosphate [RHEA:23448]
